Pathway: Glutathione metabolism - Comamonas terrigena
KEGG pathway ctez00480
Organism: Comamonas terrigena (Prokaryotes > Bacteria > Betaproteobacteria > Comamonas)
Projected from a reference pathway through KEGG orthologs, so not all of it need apply to this organism.
Only part of this genome's gene assignments is listed here.
Class: Metabolism > Metabolism of other amino acids

Glutathione biosynthesis, glutamate => glutathione (module M00118, complete in this genome):
Step 1: L-Glutamate => gamma-L-Glutamyl-L-cysteine. ATP + L-Glutamate + L-Cysteine <=> ADP + Orthophosphate + gamma-L-Glutamyl-L-cysteine (R00894, EC 6.3.2.2). Catalysed by glutamate---cysteine ligase: gshA_1 (CT3_12590), gshA_2 (CT3_39710); glutamate---cysteine ligase / carboxylate-amine ligase: CT3_38940.
Step 2: gamma-L-Glutamyl-L-cysteine => Glutathione. ATP + gamma-L-Glutamyl-L-cysteine + Glycine <=> ADP + Orthophosphate + Glutathione (R00497, EC 6.3.2.3). Catalysed by glutathione synthase: gshB (CT3_39680).

Further reactions:
- NADPH + Glutathione disulfide => NADP+ + Glutathione. 2 Glutathione + NADP+ <=> Glutathione disulfide + NADPH + H+ (R00115, EC 1.8.1.7). Catalysed by glutathione reductase (NADPH): gor (CT3_26460).
- Glutathione => Glutathione disulfide. Hydrogen peroxide + 2 Glutathione <=> Glutathione disulfide + 2 H2O (R00274, EC 1.11.1.9). Catalysed by glutathione peroxidase: bsaA (CT3_01600).
- Cys-Gly => Glycine + L-Cysteine. Cys-Gly + H2O <=> L-Cysteine + Glycine (R00899, EC 3.4.11.1, 3.4.11.2). Catalysed by leucyl aminopeptidase: pepA (CT3_19300); aminopeptidase N: pepN (CT3_17060).
- R-S-Cysteinylglycine => S-Substituted L-cysteine + Glycine. R-S-Cysteinylglycine + H2O <=> S-Substituted L-cysteine + Glycine (R04951, EC 3.4.11.1, 3.4.11.2). Catalysed by leucyl aminopeptidase: pepA; aminopeptidase N: pepN.
- Glutathione <=> Cys-Gly + 5-Oxoproline (R11861, EC 4.3.2.7). Catalysed by glutathione-specific gamma-glutamylcyclotransferase: CT3_20700.
- Glutathione => Glutathione disulfide. 2 Glutathione + ROOH <=> Glutathione disulfide + H2O + ROH (R12578, EC 1.11.1.27). Catalysed by glutaredoxin/glutathione-dependent peroxiredoxin: CT3_02450.
- NADP+ => NADPH. Isocitrate + NADP+ <=> 2-Oxoglutarate + CO2 + NADPH + H+ (R00267, EC 1.1.1.42). Catalysed by isocitrate dehydrogenase: icd (CT3_20720), icdA (CT3_20830).

Modules complete in this genome:
- Glutathione biosynthesis, glutamate => glutathione (M00118)
